One subsystem of Gut microbiome atlas model msp_1204, a genome-scale metabolic model of [Bacilli] bacterium Phil2 (metagenomic species pangenome msp_1204): 11 reactions.
The model file names no subsystems; reactions are grouped by the subsystem or pathway that their identifiers have in BiGG, VMH, KEGG or MetaCyc, so a group may be only a fragment of its pathway.

1. 2-Phospho-D-glycerate hydro-lyase, EC 4.2.1.11
   2-Phospho-D-glycerate ⇌ H2O + Phosphoenolpyruvate  (cytosol)

2. ATP:pyruvate O2-phosphotransferase, EC 2.7.1.40
   ADP + Phosphoenolpyruvate → ATP + Pyruvate  (cytosol)

3. pyruvate:ferredoxin 2-oxidoreductase (CoA-acetylating), EC 1.2.7.1
   CoA + Pyruvate + 2 Oxidizedferredoxin → CO2 + Acetyl-CoA + 2 H+ + 2 Reducedferredoxin  (cytosol)

4. acetyl-CoA:enzyme N6-(dihydrolipoyl)lysine S-acetyltransferase, EC 2.3.1.12
   Acetyl-CoA + Dihydrolipoamide ⇌ CoA + S-Acetyldihydrolipoamide  (cytosol)

5. alpha-D-Glucose 1-phosphate 1,6-phosphomutase, EC 5.4.2.2, 5.4.2.5
   Glucose-1-phosphate ⇌ D-glucose-6-phosphate  (cytosol)

6. D-Glyceraldehyde-3-phosphate ketol-isomerase, EC 5.3.1.1
   Glyceraldehyde3-phosphate ⇌ Glycerone-phosphate  (cytosol)

7. D-Glyceraldehyde-3-phosphate:NAD+ oxidoreductase(phosphorylating), EC 1.2.1.12, 1.2.1.13, 1.2.1.59
   NAD + Phosphate + Glyceraldehyde3-phosphate ⇌ NADH + 1,3-Bisphospho-D-glycerate  (cytosol)

8. ATP:3-phospho-D-glycerate 1-phosphotransferase, EC 2.7.2.3
   ADP + 1,3-Bisphospho-D-glycerate → ATP + H+ + 3-Phosphoglycerate  (cytosol)

9. 2-Phospho-D-glycerate 2,3-phosphomutase, EC 5.4.2.1, 5.4.2.4
   2-Phospho-D-glycerate ⇌ 3-Phosphoglycerate  (cytosol)

10. alpha-D-Glucose 1-epimerase, EC 5.1.3.3
   D-Glucose ⇌ beta-D-Glucose  (cytosol)

11. Protein-N(pai)-phosphohistidine:sugar N(pai)-phosphotransferase, EC 2.7.1.69
   D-Glucose + H+ + Protein N-pros-phosphohistidine → D-glucose-6-phosphate + Protein histidine  (cytosol)

Subsystem: Glycolysis / Gluconeogenesis